2-deoxy-D-ribose 1-phosphate degradation in Mangrovibacter phragmitis

Class: Carbohydrate degradation. Proteins placed by automatic annotation (unreviewed entries).

Sub-pathway: D-glyceraldehyde 3-phosphate and acetaldehyde from 2-deoxy-alpha-D-ribose 1-phosphate
Step 2 of 2: deoxyribose-phosphate aldolase (EC 4.1.2.4). Genes: deoC (A9B99_09700, A0A1B7L2L1)
  2-deoxy-D-ribose 5-phosphate = D-glyceraldehyde 3-phosphate + acetaldehyde [RHEA:12821]
